Organism: Helicobacter cholecystus. Proteins placed by automatic annotation (unreviewed entries).

Member: ribonucleoside-diphosphate reductase (EC 1.17.4.1). Genes: CQA62_03940 (A0A3D8IVJ9), CQA62_02435 (A0A3D8IX35)
  a 2'-deoxyribonucleoside 5'-diphosphate + [thioredoxin]-disulfide + H2O = a ribonucleoside 5'-diphosphate + [thioredoxin]-dithiol [RHEA:23252]

Pathway: DNA replication (genetic information processing) in Helicobacter cholecystus.
